Lipoprotein biosynthesis (diacylglyceryl transfer) in Kytococcus aerolatus

Class: Protein modification. Proteins placed by automatic annotation (unreviewed entries).

Member: phosphatidylglycerol--prolipoprotein diacylglyceryl transferase (EC 2.5.1.145). Genes: lgt (SAMN05445756_0056, A0A212T062)
  L-cysteinyl-[prolipoprotein] + a 1,2-diacyl-sn-glycero-3-phospho-(1'-sn-glycerol) = an S-1,2-diacyl-sn-glyceryl-L-cysteinyl-[prolipoprotein] + sn-glycerol 1-phosphate + H(+) [RHEA:56712]
